Organism: Selaginella moellendorffii
Source: MapMan bin assignment (PLAZA 5.0)

Genes assigned to this bin (1):
- SMO367G0874

MapMan bin: Cytoskeleton organisation > actin and tubulin folding > Prefoldin co-chaperone complex > component PFD6
Identifier: 20.3.2.6
Parent bin: Cytoskeleton organisation > actin and tubulin folding > Prefoldin co-chaperone complex
